Siroheme biosynthesis in Pseudomonas deceptionensis

Class: Porphyrin-containing compound metabolism. Proteins placed by automatic annotation (unreviewed entries).

Sub-pathway: precorrin-2 from uroporphyrinogen III
Step 1 of 1: uroporphyrinogen-III C-methyltransferase (EC 2.1.1.107); sirohydrochlorin ferrochelatase (EC 4.99.1.4); precorrin-2 dehydrogenase (EC 1.3.1.76). Genes: cysG (SAMN04489800_2406, A0A0J6GGM0)
  uroporphyrinogen III + 2 S-adenosyl-L-methionine = precorrin-2 + 2 S-adenosyl-L-homocysteine + H(+) [RHEA:32459]
  siroheme + 2 H(+) = sirohydrochlorin + Fe(2+) [RHEA:24360]
  precorrin-2 + NAD(+) = sirohydrochlorin + NADH + 2 H(+) [RHEA:15613]

Not placed at a step:
Other members. Genes: SAMN04489800_0187 (A0A0J6G5S7)
